Organism: Zootermopsis nevadensis. Proteins placed by automatic annotation (unreviewed entries).

Sub-pathway: L-kynurenine from L-tryptophan
Step 2 of 2: arylformamidase (EC 3.5.1.9). Genes: L798_01054 (A0A067QLT8)
  N-formyl-L-kynurenine + H2O = L-kynurenine + formate + H(+) [RHEA:13009]

Pathway: L-tryptophan degradation via kynurenine pathway (amino-acid degradation) in Zootermopsis nevadensis.
